# Phytohormone action > abscisic acid > biosynthesis > xanthoxin oxidase molybdopterin sulfurase (ABA3)

Organism: Trifolium pratense
Source: MapMan bin assignment (PLAZA 5.0)

Genes assigned to this bin (1):
- TPR.G34170

Identifier: 11.1.1.6
Parent bin: Phytohormone action > abscisic acid > biosynthesis
